3,4-dihydroxybenzoate biosynthesis in Colletotrichum simmondsii

Class: Aromatic compound metabolism. Proteins placed by automatic annotation (unreviewed entries).

Sub-pathway: 3,4-dihydroxybenzoate from 3-dehydroquinate
Step 1 of 2: 3-dehydroquinate dehydratase (EC 4.2.1.10). Genes: qutE (CSIM01_01082, A0A135S0A2)
  3-dehydroquinate = 3-dehydroshikimate + H2O [RHEA:21096]
